Leukotriene B4 biosynthesis in Anser cygnoides

Class: Lipid metabolism. Proteins placed by automatic annotation (unreviewed entries).

Member: leukotriene-A4 hydrolase (EC 3.3.2.6). Genes: LTA4H (A0A8B9E2T5)
  leukotriene A4 + H2O = leukotriene B4 [RHEA:22324]
